Organism: Desulfovibrio fairfieldensis. Proteins placed by automatic annotation (unreviewed entries).

Sub-pathway: 7,8-dihydroneopterin triphosphate from GTP
Step 1 of 1: GTP cyclohydrolase I (EC 3.5.4.16). Genes: folE2 (AXF13_01840, A0A0X8JHK8)
  GTP + H2O = 7,8-dihydroneopterin 3'-triphosphate + formate + H(+) [RHEA:17473]

Pathway: 7,8-dihydroneopterin triphosphate biosynthesis (cofactor biosynthesis) in Desulfovibrio fairfieldensis.
